MapMan bin: Multi-process regulation > phosphatidylinositol and inositol phosphate system > biosynthesis > phosphatidylinositol kinase activities > phosphatidylinositol 4-kinase activities > phosphatidylinositol 4-kinase (PI4K-alpha)
Species: Phyllostachys edulis
Database: MapMan bin assignment (PLAZA 5.0)
Identifier: 27.5.1.4.2.1
Parent bin: Multi-process regulation > phosphatidylinositol and inositol phosphate system > biosynthesis > phosphatidylinositol kinase activities > phosphatidylinositol 4-kinase activities

Genes assigned to this bin (2):
- PH02Gene13904
- PH02Gene09920
